Organism: Vaccinium macrocarpon
Source: MapMan bin assignment (PLAZA 5.0)

Membrane factor (2):
vmacro05990, vmacro08846

ECHIDNA-YIP complex (4):
vmacro01587, vmacro13120, vmacro19628, vmacro19778

MapMan bin: Vesicle trafficking > exocytic trafficking > secretory vesicle trafficking
Identifier: 22.5.3
Parent bin: Vesicle trafficking > exocytic trafficking
Child terms with annotated genes: Vesicle trafficking > exocytic trafficking > secretory vesicle trafficking > membrane trafficking factor (GFS9) (2); Vesicle trafficking > exocytic trafficking > secretory vesicle trafficking > ECHIDNA-YIP trafficking complex (4)
